# Tyrosine Biosynthesis (PW327480)

Organism: Parabacteroides johnsonii DSM 18315
Category: Metabolic
Propagated by homology from PW000806

## Description
Tyrosine is one of the amino acid used in protein synthesis. The tyrosine biosynthesis pathways is connected with the chorismate biosynthesis pathway. Chorismate biosynthesis produce the chorismate, which can further be converted to prephenate by T-protein. Combined with cofactor, NAD, prephenate has been further converted to 4-Hydroxyphenylpyruvic acid by T-protein with generated NADH and carbon dioxide. Tyrosine aminotransferase catalyzes 4-Hydroxyphenylpyruvic acid to tyrosine, and also converts glutamic acid to oxoglutaric acid. Tyrosine will be further catalyzed into various molecules such as 2-iminoacetate, p-Cresol, 5'Deoxyadenosine and L-Methionine; or it will be exported from cell via the lysine exporter.

## Proteins
3-deoxy-7-phosphoheptulonate synthase

## Genes in the diagram
PRABACTJOHN_01148

## Compounds and other labels in the diagram
2-iminoacetate; 4-Hydroxyphenylpyruvic acid; 5'-Deoxyadenosine; Carbon dioxide; Chorismate; Hydrogen Ion; L-Glutamic acid; L-Methionine; L-Tyrosine; NAD; NADH; NADP; NADPH; O-Phosphotyrosine; Oxoglutaric acid; p-Cresol; Phosphate; Prephenate; Protein; S-Adenosylmethionine; Water